Cell wall organisation > callose > regulatory beta-1,3 glucanase (BG_ppap)
Lotus japonicus, MapMan bin assignment (MapMan store resource 543)

Identifier: 21.7.3
Parent bin: Cell wall organisation > callose

Genes assigned to this bin (1):
- lotjagi5g1v0201000
